Pathway: Pentose phosphate pathway - Spinacia oleracea (spinach)
KEGG pathway soe00030
Organism: Spinacia oleracea (spinach) (Eukaryotes > Plants > Eudicots > Goosefoot family)
The steps and any description are KEGG's general ones. This genome's genes are matched to them by orthology.
Only part of this genome's gene assignments is listed here.
Class: Metabolism > Carbohydrate metabolism

[Pentose phosphate pathway, non-oxidative phase, fructose-6P => ribose-5P (module M00007, complete in this genome)]
(1) D-Fructose 6-phosphate + D-Glyceraldehyde 3-phosphate <=> D-Erythrose 4-phosphate + D-Xylulose 5-phosphate (R01067, EC 2.2.1.1). Catalysed by transketolase: 110782409, 110803155.
(2) D-Erythrose 4-phosphate + D-Fructose 6-phosphate <=> Sedoheptulose 7-phosphate + D-Glyceraldehyde 3-phosphate. Sedoheptulose 7-phosphate + D-Glyceraldehyde 3-phosphate <=> D-Erythrose 4-phosphate + D-Fructose 6-phosphate (R08575, EC 2.2.1.2). Catalysed by transaldolase: 110785777, 110795238.
(3) Sedoheptulose 7-phosphate + D-Glyceraldehyde 3-phosphate <=> D-Ribose 5-phosphate + D-Xylulose 5-phosphate (R01641, EC 2.2.1.1). Catalysed by transketolase: 110782409, 110803155.
(4) D-Xylulose 5-phosphate <=> D-Ribulose 5-phosphate. D-Ribulose 5-phosphate <=> D-Xylulose 5-phosphate (R01529, EC 5.1.3.1). Catalysed by ribulose-phosphate 3-epimerase: 110796619, 110799621.
(5) D-Ribulose 5-phosphate <=> D-Ribose 5-phosphate. D-Ribose 5-phosphate <=> D-Ribulose 5-phosphate (R01056, EC 5.3.1.6). Catalysed by ribose 5-phosphate isomerase A: 110778183, 110796513.

[Pentose phosphate pathway (Pentose phosphate cycle) (module M00004, partly present)]
(1) beta-D-Glucose 6-phosphate => D-Glucono-1,5-lactone 6-phosphate. beta-D-Glucose 6-phosphate + NADP+ <=> D-Glucono-1,5-lactone 6-phosphate + NADPH + H+ (R02736, EC 1.1.1.363, 1.1.1.49). Catalysed by glucose-6-phosphate 1-dehydrogenase: 110785727, 110792805, 110799974, 110805440. Alternatively: beta-D-Glucose 6-phosphate + NAD+ <=> D-Glucono-1,5-lactone 6-phosphate + NADH + H+ (R10907, EC 1.1.1.363). Catalysed by glucose-6-phosphate 1-dehydrogenase: 110785727, 110792805, 110799974, 110805440.
(2) D-Glucono-1,5-lactone 6-phosphate => 6-Phospho-D-gluconate. Reaction R02035.
(3) 6-Phospho-D-gluconate => D-Ribulose 5-phosphate. 6-Phospho-D-gluconate + NADP+ <=> D-Ribulose 5-phosphate + CO2 + NADPH + H+ (R01528, EC 1.1.1.44). Catalysed by 6-phosphogluconate dehydrogenase: 110778317, 110804151. Alternatively: 6-Phospho-D-gluconate + NAD+ <=> D-Ribulose 5-phosphate + CO2 + NADH + H+ (R10221, EC 1.1.1.343). Catalysed by 6-phosphogluconate dehydrogenase: 110778317, 110804151.
(4) D-Ribulose 5-phosphate <=> D-Xylulose 5-phosphate. Reaction R01529 (110796619, 110799621), as in step 4 of module M00007.
(5) From the product of step 3: D-Ribulose 5-phosphate <=> D-Ribose 5-phosphate. Reaction R01056 (110778183, 110796513), as in step 5 of module M00007.
(6) D-Ribose 5-phosphate + D-Xylulose 5-phosphate <=> Sedoheptulose 7-phosphate + D-Glyceraldehyde 3-phosphate. Reaction R01641 (110782409, 110803155), as in step 3 of module M00007.
(7) Sedoheptulose 7-phosphate + D-Glyceraldehyde 3-phosphate <=> D-Erythrose 4-phosphate + D-Fructose 6-phosphate. Reaction R08575 (110785777, 110795238), as in step 2 of module M00007.
(8) D-Erythrose 4-phosphate + D-Xylulose 5-phosphate <=> D-Fructose 6-phosphate + D-Glyceraldehyde 3-phosphate. Reaction R01067 (110782409, 110803155), as in step 1 of module M00007.
(9) D-Fructose 6-phosphate <=> alpha-D-Glucose 6-phosphate. alpha-D-Glucose 6-phosphate <=> D-Fructose 6-phosphate (R13199, EC 5.3.1.9). Catalysed by glucose-6-phosphate isomerase: 110800798, 110801368.
(10) alpha-D-Glucose 6-phosphate <=> beta-D-Glucose 6-phosphate (R02739, EC 5.3.1.9). Catalysed by glucose-6-phosphate isomerase: 110800798, 110801368.

[Further reactions]
* D-Fructose 6-phosphate => D-Fructose 1,6-bisphosphate. ATP + D-Fructose 6-phosphate <=> ADP + D-Fructose 1,6-bisphosphate (R00756, EC 2.7.1.11). Catalysed by 6-phosphofructokinase 1: 110774875, 110775735, 110781856, 110787419, 110803309.
* D-Fructose 1,6-bisphosphate <=> D-Glyceraldehyde 3-phosphate. D-Fructose 1,6-bisphosphate <=> Glycerone phosphate + D-Glyceraldehyde 3-phosphate (R01068, EC 4.1.2.13). Catalysed by fructose-bisphosphate aldolase, class I: 110778464, 110782089, 110786983, 110789721, 110792711, 110798352.
* D-Ribose 5-phosphate <=> 5-Phospho-alpha-D-ribose 1-diphosphate. ATP + D-Ribose 5-phosphate <=> AMP + 5-Phospho-alpha-D-ribose 1-diphosphate (R01049, EC 2.7.6.1). Catalysed by ribose-phosphate pyrophosphokinase: 110792433, 110793298.
* D-Glyceraldehyde 3-phosphate => 3-Phospho-D-glycerate. D-Glyceraldehyde 3-phosphate + NADP+ + H2O <=> 3-Phospho-D-glycerate + NADPH + H+ (R01058, EC 1.2.1.9). Catalysed by glyceraldehyde-3-phosphate dehydrogenase (NADP+): 110803491.
* D-Fructose 6-phosphate <=> D-Fructose 1,6-bisphosphate. Diphosphate + D-Fructose 6-phosphate <=> Orthophosphate + D-Fructose 1,6-bisphosphate (R00764, EC 2.7.1.90). Catalysed by diphosphate-dependent phosphofructokinase: 110777041, 110794989.
* D-Fructose 1,6-bisphosphate => D-Fructose 6-phosphate. D-Fructose 1,6-bisphosphate + H2O <=> D-Fructose 6-phosphate + Orthophosphate (R00762, EC 3.1.3.11). Catalysed by fructose-1,6-bisphosphatase I: 110797013, 110801425, 110804252.
* alpha-D-Glucose 6-phosphate <=> beta-D-Fructose 6-phosphate (R02740, EC 5.3.1.9). Catalysed by glucose-6-phosphate isomerase: 110800798, 110801368.
* D-Gluconic acid => 6-Phospho-D-gluconate. ATP + D-Gluconic acid <=> ADP + 6-Phospho-D-gluconate (R01737, EC 2.7.1.12). Catalysed by gluconokinase: 110786083.
* D-Ribose <=> D-Ribose 5-phosphate. ATP + D-Ribose <=> ADP + D-Ribose 5-phosphate (R01051, EC 2.7.1.15). Catalysed by ribokinase: 110782675.
* alpha-D-Ribose 1-phosphate <=> D-Ribose 5-phosphate (R01057, EC 5.4.2.2). Catalysed by phosphoglucomutase: 110782438, 110791728.
* Deoxyribose <=> 2-Deoxy-D-ribose 5-phosphate. 2-Deoxy-D-ribose 5-phosphate + ADP <=> Deoxyribose + ATP (R02750, EC 2.7.1.15). Catalysed by ribokinase: 110782675.

[Modules complete in this genome]
* PRPP biosynthesis, ribose-5P => PRPP (M00005)
* Pentose phosphate pathway, non-oxidative phase, fructose-6P => ribose-5P (M00007)
